L-valine biosynthesis in Escherichia coli O157:H7

Class: Amino-acid biosynthesis. Proteins placed by automatic annotation (unreviewed entries).

Sub-pathway: L-valine from pyruvate
Step 1 of 4: acetolactate synthase (EC 2.2.1.6). Genes: ilvH (ECs_0082, Q8X9Z5), ilvG (ECs_4702, Q8XAV4), ilvI (ECs_0081, A0A0H3JBR8), ilvB (ECs_4612, A0A0H3JHY6)
  2 pyruvate + H(+) = (2S)-2-acetolactate + CO2 [RHEA:25249]
